Organism: Orlajensenia flava. Proteins placed by automatic annotation (unreviewed entries).

Sub-pathway: 2-amino-4-hydroxy-6-hydroxymethyl-7,8-dihydropteridine diphosphate from 7,8-dihydroneopterin triphosphate
Step 3 of 4: dihydroneopterin aldolase (EC 4.1.2.25). Genes: folB (E6C70_14535, A0A4S4FJT4)
  7,8-dihydroneopterin = 6-hydroxymethyl-7,8-dihydropterin + glycolaldehyde [RHEA:10540]
Step 4 of 4: 2-amino-4-hydroxy-6-hydroxymethyldihydropteridine diphosphokinase (EC 2.7.6.3). Genes: folK (E6C70_14540, A0A4S4FJP8)
  6-hydroxymethyl-7,8-dihydropterin + ATP = (7,8-dihydropterin-6-yl)methyl diphosphate + AMP + H(+) [RHEA:11412]

Not placed at a step:
Other members. Genes: E6C70_05420 (A0A4S4FXD1), folP (E6C70_06865, A0A4S4G064)

Pathway: tetrahydrofolate biosynthesis (cofactor biosynthesis) in Orlajensenia flava.
